Pyridoxine 5'-phosphate biosynthesis in Paracoccus homiensis

Class: Cofactor biosynthesis. Proteins placed by automatic annotation (unreviewed entries).

Sub-pathway: pyridoxine 5'-phosphate from D-erythrose 4-phosphate
Step 4 of 5: 4-hydroxythreonine-4-phosphate dehydrogenase (EC 1.1.1.262). Genes: pdxA (SAMN04489858_10293, A0A1I0A5U1)
  4-(phosphooxy)-L-threonine + NAD(+) = 3-amino-2-oxopropyl phosphate + CO2 + NADH [RHEA:32275]
Step 5 of 5: pyridoxine 5'-phosphate synthase (EC 2.6.99.2). Genes: pdxJ (SAMN04489858_105189, A0A1I0EJX8)
  3-amino-2-oxopropyl phosphate + 1-deoxy-D-xylulose 5-phosphate = pyridoxine 5'-phosphate + phosphate + 2 H2O + H(+) [RHEA:15265]
